Pathway: Pinene, camphor and geraniol degradation - Serratia rhizosphaerae
KEGG pathway srhz00907
Organism: Serratia rhizosphaerae (Prokaryotes > Bacteria > Enterobacteria > Serratia)
Derived from the reference map by orthology, which does not show that the pathway is active here.
Class: Metabolism > Metabolism of terpenoids and polyketides

## Reactions
  7-Methyl-3-oxo-6-octenoyl-CoA => 5-Methylhex-4-enoyl-CoA. 7-Methyl-3-oxo-6-octenoyl-CoA + CoA <=> 5-Methylhex-4-enoyl-CoA + Acetyl-CoA (R08091, EC 2.3.1.16). Catalysed by acetyl-CoA acyltransferase: fadA (FO014_08720), fadI (FO014_17515).
  (2E)-5-Methylhexa-2,4-dienoyl-CoA => 3-Hydroxy-5-methylhex-4-enoyl-CoA. (2E)-5-Methylhexa-2,4-dienoyl-CoA + H2O <=> 3-Hydroxy-5-methylhex-4-enoyl-CoA (R08093, EC 4.2.1.17). Catalysed by enoyl-CoA hydratase: FO014_18895; 3-hydroxyacyl-CoA dehydrogenase / enoyl-CoA hydratase / 3-hydroxybutyryl-CoA epimerase: fadJ (FO014_17520); 3-hydroxyacyl-CoA dehydrogenase / enoyl-CoA hydratase / 3-hydroxybutyryl-CoA epimerase / enoyl-CoA isomerase: fadB (FO014_08715).
  3-Hydroxy-5-methylhex-4-enoyl-CoA => 5-Methyl-3-oxo-4-hexenoyl-CoA. 3-Hydroxy-5-methylhex-4-enoyl-CoA + NAD+ <=> 5-Methyl-3-oxo-4-hexenoyl-CoA + NADH + H+ (R08094, EC 1.1.1.35). Catalysed by 3-hydroxyacyl-CoA dehydrogenase / enoyl-CoA hydratase / 3-hydroxybutyryl-CoA epimerase: fadJ; 3-hydroxyacyl-CoA dehydrogenase / enoyl-CoA hydratase / 3-hydroxybutyryl-CoA epimerase / enoyl-CoA isomerase: fadB.
  5-Methyl-3-oxo-4-hexenoyl-CoA => 3-Methylcrotonyl-CoA. 5-Methyl-3-oxo-4-hexenoyl-CoA + CoA <=> 3-Methylcrotonyl-CoA + Acetyl-CoA (R08095, EC 2.3.1.16). Catalysed by acetyl-CoA acyltransferase: fadA, fadI.
  cis-2-Methyl-5-isopropylhexa-2,5-dienoyl-CoA => 3-Hydroxy-2,6-dimethyl-5-methylene-heptanoyl-CoA. cis-2-Methyl-5-isopropylhexa-2,5-dienoyl-CoA + H2O <=> 3-Hydroxy-2,6-dimethyl-5-methylene-heptanoyl-CoA (R06411, EC 4.2.1.17). Catalysed by enoyl-CoA hydratase: FO014_18895; 3-hydroxyacyl-CoA dehydrogenase / enoyl-CoA hydratase / 3-hydroxybutyryl-CoA epimerase: fadJ; 3-hydroxyacyl-CoA dehydrogenase / enoyl-CoA hydratase / 3-hydroxybutyryl-CoA epimerase / enoyl-CoA isomerase: fadB.
  trans-2-Methyl-5-isopropylhexa-2,5-dienoyl-CoA => 3-Hydroxy-2,6-dimethyl-5-methylene-heptanoyl-CoA. trans-2-Methyl-5-isopropylhexa-2,5-dienoyl-CoA + H2O <=> 3-Hydroxy-2,6-dimethyl-5-methylene-heptanoyl-CoA (R06412, EC 4.2.1.17). Catalysed by enoyl-CoA hydratase: FO014_18895; 3-hydroxyacyl-CoA dehydrogenase / enoyl-CoA hydratase / 3-hydroxybutyryl-CoA epimerase: fadJ; 3-hydroxyacyl-CoA dehydrogenase / enoyl-CoA hydratase / 3-hydroxybutyryl-CoA epimerase / enoyl-CoA isomerase: fadB.
